EMBL GEMs Streptomyces prasinopilosus NRRL B 2711: Exchange and demand reactions
Organism: Streptomyces prasinopilosus NRRL B 2711
185 reactions.

Boundary reactions, extracellular space, both ways: (S)-Propane-1,2-diol; D-Glucose; H2O; H+; 2 Hydroxymethyl phenol; 2-Phosphoglycolate; L-Leucine; 3 Hydroxyphenylacetic acid; 4-Hydroxybenzoate; Chloride; L-Arabinose; L Arabinitol; 4-Aminobutanoate; Acetoacetate; Acetaldehyde; Acetate; Choline; N-Acetyl-D-mannosamine; Phosphate; Acetyl-cystine-bimane; Adenosine; Inosine; Ammonium; Adenine; Agmatine; L-Malate; D-Alanyl-D-alanine; D-Alanine; L-Glutamine; L-Threonine; L-Arginine; AMP; Maltose; D Arabinose; Fe3+; L-Lysine; Ornithine; Arsenite; Arsenate; Potassium; L-Proline; Beta-Alanine; Cellobiose; Methanol; Alpha Methyl D glucoside; Beta Methylglucoside; Bimane; Butanesulfonate; Butanesulfonate; Butyrate (n-C4:0); Benzyl alcohol; Benzoate; Calcium; Citrate; Magnesium; Mn2+; Co2+; Zinc; Succinate; Formate; Oxalate; CMP; CO2; Cytosine; Cu2+; O2; L-Glutamate; Diacetyl; Deoxyadenosine; DAMP; Decanoate (n-C10:0); DCMP; Deoxycytidine; DGMP; Deoxyguanosine; Dihydroxyacetone; Deoxyribose; DTMP; Ethanolamine; Ethanesulfonate; Ethanesulfonate; Ethanol; H2; Fe2+; Enterochelin; Fe-enterobactin; D-Fructose; Fumarate; Sn-Glycero-3-phosphocholine; Sn-Glycero-3-phosphoethanolamine; D-Galactose; D-Glucosamine; D-Gluconate; D Gluconate; D-Glucarate; D-Glucuronate; Beta-1,3/1,4-glucan (Barley, n=6, Glc beta1->3,4 Glc); Beta-1,3/1,4-glucan (Barley, n=4, Glc beta1->3,4 Glc); Glycerol 3-phosphate; D-Glyceraldehyde; Glycine betaine; Glycerol; GMP; Guanosine; Guanine; Hydrogen sulfide; 3-hydroxycinnamic acid; Protoheme; Hexanesulfonate; L-Histidine; 4-Hydroxyphenylacetate; 3-(3-hydroxy-phenyl)propionate; Hypoxanthine; Taurine; L-Isoleucine; IMP; Myo-Inositol; Isethionic acid; Isethionate; Alpha L Arabinan; Lactose; L-Lactate; Laminaribiose; Laminarin (n=30 repeat units, beta -1,3 glc); Maltoheptaose; D-Mannose; Two linked disacharide pentapeptide murein units (uncrosslinked, middle of chain); Two disacharide linked murein units, pentapeptide crosslinked tetrapeptide (A2pm->D-ala) (middle of chain); Two disacharide linked murein units, pentapeptide corsslinked tripeptide (A2pm->A2pm) (middle of chain); Three linked disacharide pentapeptide murein units (uncrosslinked, middle of chain); Three disacharide linked murein units (pentapeptide crosslinked tetrapeptide (A2pm->D-ala) tetrapeptide corsslinked tetrapeptide (A2pm->D-ala)) (middle of chain); Two disacharide linked murein units, tetrapeptide corsslinked tetrapeptide (A2pm->D-ala) (middle of chain); Three disacharide linked murein units (tetrapeptide crosslinked tetrapeptide (A2pm->D-ala) & tetrapeptide corsslinked tetrapeptide (A2pm->D-ala)) (middle of chain); Two linked disacharide pentapeptide and tetrapeptide murein units (uncrosslinked, middle of chain); Two linked disacharide tetrapeptide murein units (uncrosslinked, middle of chain); Two linked disacharide tetrapeptide and tripeptide murein units (uncrosslinked, middle of chain); Two linked disacharide pentapeptide and tripeptide murein units (uncrosslinked, middle of chain); Undecaprenyl-diphospho-N-acetylmuramoyl-(N-acetylglucosamine)-L-ala-D-glu-meso-2,6-diaminopimeloyl-D-ala-D-ala; Undecaprenyl diphosphate; Methanesulfonate; NMN; Nitrite; UMP; Nitrate; Nitric oxide; Undecaprenyl diphosphate galactose-rhamnose-mannose-abequose-acetyl; Octanoate (n-C8:0); Phenylacetic acid; Phthiocerol dimycocerosate A (Mtb); (R)-Pantothenate.

Boundary reactions, extracellular space, both ways: Propionate (n-C3:0); L-Prolinylglycine; Putrescine; Pyruvate; Sulfate; L-Valine; Raffinose; Spermidine; Urea; D-Ribose; Salmochelin-S4; Salicin; D-Sorbitol; Shikimate; Sulfur; Sulfoacetate; Sulfoacetate; D-tartrate; Thymidine; Toluene; Tetradecenoate (n-C14:1); Uracil; Xanthosine 5'-phosphate; Xanthosine; Xylan (12 backbone units, 3 glcur side chain); Xylan (4 backbone units, 1 glcur side chain); Xylan (8 backbone units, 2 glcur side chain); Xylotriose; D-Xylose; Xylobiose.

Boundary reactions, cytosol, leaves the system: 4-Hydroxy-benzyl alcohol; 5'-deoxyribose; Aminoacetaldehyde; Lipoate (protein bound); Siroheme.